CTP biosynthesis via de novo pathway in Corynebacterium lactis RW2-5

Class: Pyrimidine metabolism. Proteins placed by automatic annotation (unreviewed entries).

Sub-pathway: UDP from UMP (UMPK route)
Step 1 of 1: UMP kinase (EC 2.7.4.22). Genes: pyrH (CLAC_05210, A0A0K2GZJ9)
  UMP + ATP = UDP + ADP [RHEA:24400]

Sub-pathway: CTP from UDP
Step 2 of 2: CTP synthase (glutamine hydrolyzing) (EC 6.3.4.2). Genes: pyrG (CLAC_06820, A0A0K2H0C0)
  UTP + L-glutamine + ATP + H2O = CTP + L-glutamate + ADP + phosphate + 2 H(+) [RHEA:26426]
  UTP + NH4(+) + ATP = CTP + ADP + phosphate + 2 H(+) [RHEA:16597]
  L-glutamine + H2O = L-glutamate + NH4(+) [RHEA:15889]
